CTP biosynthesis via salvage pathway in Thraustotheca clavata

Class: Pyrimidine metabolism. Proteins placed by automatic annotation (unreviewed entries).

Sub-pathway: CTP from cytidine
Step 1 of 3: uridine/cytidine kinase (EC 2.7.1.48). Genes: THRCLA_04990 (A0A1V9ZXG6)
  cytidine + ATP = CMP + ADP + H(+) [RHEA:24674]
  uridine + ATP = UMP + ADP + H(+) [RHEA:16825]
